Pathway: Cysteine and methionine metabolism - Niabella defluvii
KEGG pathway ndf00270
Organism: Niabella defluvii (Prokaryotes > Bacteria > Bacteroidota > Niabella)
The steps and any description are KEGG's general ones. This genome's genes are matched to them by orthology.
Only part of this genome's gene assignments is listed here.
Class: Metabolism > Amino acid metabolism

Cysteine and methionine are sulfur-containing amino acids. Cysteine is synthesized from serine through different pathways in different organism groups. In bacteria and plants, cysteine is converted from serine (via acetylserine) by transfer of hydrogen sulfide. In animals, methionine-derived homocysteine is used as sulfur source and its condensation product with serine (cystathionine) is converted to cysteine. Cysteine is metabolized to pyruvate in multiple routes. Methionine is an essential amino acid, which animals cannot synthesize. In bacteria and plants, methionine is synthesized from aspartate. S-Adenosylmethionine (SAM), synthesized from methionine and ATP, is a methyl group donor in many important transfer reactions including DNA methylation for regulation of gene expression. SAM may also be used to regenerate methionine in the methionine salvage pathway.

## Reactions
  L-Aspartate => 4-Phospho-L-aspartate. ATP + L-Aspartate <=> ADP + 4-Phospho-L-aspartate (R00480, EC 2.7.2.4). Catalysed by aspartate kinase: KRR40_06530.
  3-Phosphonooxypyruvate <=> 3-Phospho-D-glycerate. 3-Phospho-D-glycerate + NAD+ <=> 3-Phosphonooxypyruvate + NADH + H+ (R01513, EC 1.1.1.95). Catalysed by D-3-phosphoglycerate dehydrogenase / 2-oxoglutarate reductase: KRR40_41265.
  (2R)-3-Sulfolactate <=> 3-Sulfopyruvate. (2R)-3-Sulfolactate + NAD+ <=> 3-Sulfopyruvate + NADH + H+ (R07136, EC 1.1.1.37). Catalysed by malate dehydrogenase: mdh (KRR40_21710).
